# RNA biosynthesis > transcriptional regulation > B3  transcription factor superfamily > transcription factor (REM)

Organism: Helianthus annuus
Source: MapMan bin assignment (PLAZA 5.0)

Genes assigned to this bin (18):
HanXRQChr01g0014891, HanXRQChr02g0037701, HanXRQChr04g0128231, HanXRQChr04g0128251, HanXRQChr07g0191551, HanXRQChr07g0191561, HanXRQChr07g0191571, HanXRQChr10g0289011, HanXRQChr10g0289021, HanXRQChr10g0301701, HanXRQChr10g0301711, HanXRQChr12g0378961, HanXRQChr12g0378971, HanXRQChr13g0391821, HanXRQChr15g0490441, HanXRQChr15g0490451, HanXRQChr16g0508461, HanXRQChr16g0508471

Identifier: 15.5.5.2
Parent bin: RNA biosynthesis > transcriptional regulation > B3  transcription factor superfamily
